Tetrahydrofolate biosynthesis in Fusarium proliferatum ET1

Class: Cofactor biosynthesis. Proteins placed by automatic annotation (unreviewed entries).

Sub-pathway: 4-aminobenzoate from chorismate
Step 1 of 2: aminodeoxychorismate synthase (EC 2.6.1.85). Genes: FPRO_06134 (A0A1L7VGS5), FPRO_15802 (A0A1L7VX60)
  chorismate + L-glutamine = 4-amino-4-deoxychorismate + L-glutamate [RHEA:11672]

Sub-pathway: 7,8-dihydrofolate from 2-amino-4-hydroxy-6-hydroxymethyl-7,8-dihydropteridine diphosphate and 4-aminobenzoate
Step 1 of 2: dihydropteroate synthase (EC 2.5.1.15); 2-amino-4-hydroxy-6-hydroxymethyldihydropteridine diphosphokinase (EC 2.7.6.3); dihydroneopterin aldolase (EC 4.1.2.25). Genes: FPRO_02710 (A0A1L7VCD6)
  (7,8-dihydropterin-6-yl)methyl diphosphate + 4-aminobenzoate = 7,8-dihydropteroate + diphosphate [RHEA:19949]
  6-hydroxymethyl-7,8-dihydropterin + ATP = (7,8-dihydropterin-6-yl)methyl diphosphate + AMP + H(+) [RHEA:11412]
  7,8-dihydroneopterin = 6-hydroxymethyl-7,8-dihydropterin + glycolaldehyde [RHEA:10540]

Not placed at a step:
Other members. Genes: FPRO_05010 (A0A1L7VHM2)
